Organism: Zoysia pacifica
Source: PlantRegMap (part 1 of 2)

Genes with the motif in their promoter (1134):
Zpz_sc00001.1.g01550.1.am.mk, Zpz_sc00001.1.g01720.1.am.mk, Zpz_sc00001.1.g02410.1.sm.mkhc, Zpz_sc00001.1.g02630.1.sm.mk, Zpz_sc00002.1.g00150.1.am.mk, Zpz_sc00003.1.g00200.1.am.mk, Zpz_sc00003.1.g00950.1.sm.mk, Zpz_sc00003.1.g01580.1.am.mk, Zpz_sc00003.1.g01590.1.am.mkhc, Zpz_sc00003.1.g02120.1.am.mk, Zpz_sc00004.1.g00310.1.sm.mk, Zpz_sc00004.1.g00410.1.sm.mk, Zpz_sc00004.1.g01060.1.sm.mk, Zpz_sc00004.1.g01210.1.sm.mkhc, Zpz_sc00005.1.g00650.1.am.mk, Zpz_sc00005.1.g00690.1.am.mk, Zpz_sc00006.1.g00090.1.sm.mk, Zpz_sc00007.1.g00360.1.am.mk, Zpz_sc00007.1.g00840.1.sm.mk, Zpz_sc00007.1.g00990.1.am.mk, Zpz_sc00008.1.g01250.1.sm.mk, Zpz_sc00009.1.g00410.1.am.mk, Zpz_sc00011.1.g00200.1.am.mk, Zpz_sc00011.1.g00440.1.am.mk, Zpz_sc00011.1.g00580.1.sm.mk,
Zpz_sc00012.1.g00320.1.am.mk, Zpz_sc00012.1.g00780.1.sm.mk, Zpz_sc00013.1.g00160.1.am.mk, Zpz_sc00013.1.g00260.1.am.mk, Zpz_sc00013.1.g00270.1.am.mkhc, Zpz_sc00013.1.g01440.1.sm.mk, Zpz_sc00014.1.g00010.1.sm.mk, Zpz_sc00014.1.g00190.1.am.mk, Zpz_sc00014.1.g00330.1.sm.mkhc, Zpz_sc00015.1.g00300.1.sm.mkhc, Zpz_sc00015.1.g00590.1.sm.mkhc, Zpz_sc00015.1.g00890.1.sm.mk, Zpz_sc00015.1.g00970.1.am.mk, Zpz_sc00016.1.g00300.1.am.mkhc, Zpz_sc00017.1.g00020.1.sm.mk, Zpz_sc00017.1.g00100.1.sm.mk, Zpz_sc00017.1.g00250.1.sm.mkhc, Zpz_sc00017.1.g00400.1.sm.mk, Zpz_sc00019.1.g00280.1.am.mk, Zpz_sc00020.1.g00280.1.sm.mkhc, Zpz_sc00020.1.g00290.1.am.mk, Zpz_sc00020.1.g00720.1.sm.mkhc, Zpz_sc00021.1.g00530.1.am.mk, Zpz_sc00022.1.g00700.1.am.mk, Zpz_sc00022.1.g00760.1.sm.mk,
Zpz_sc00022.1.g00910.1.sm.mkhc, Zpz_sc00024.1.g00030.1.am.mk, Zpz_sc00026.1.g00080.1.sm.mkhc, Zpz_sc00027.1.g00200.1.am.mk, Zpz_sc00027.1.g00480.1.am.mk, Zpz_sc00027.1.g00530.1.sm.mkhc, Zpz_sc00027.1.g00890.1.am.mk, Zpz_sc00027.1.g00900.1.am.mk, Zpz_sc00028.1.g00120.1.am.mk, Zpz_sc00029.1.g00610.1.am.mk, Zpz_sc00030.1.g00390.1.am.mkhc, Zpz_sc00031.1.g00810.1.sm.mkhc, Zpz_sc00031.1.g00830.1.am.mk, Zpz_sc00032.1.g00410.1.am.mk, Zpz_sc00035.1.g00470.1.am.mk, Zpz_sc00035.1.g00480.1.am.mkhc, Zpz_sc00037.1.g00410.1.sm.mk, Zpz_sc00037.1.g00450.1.am.mk, Zpz_sc00038.1.g00180.1.am.mk, Zpz_sc00039.1.g00070.1.sm.mkhc, Zpz_sc00040.1.g00140.1.am.mk, Zpz_sc00040.1.g00230.1.am.mk, Zpz_sc00040.1.g00240.1.sm.mk, Zpz_sc00041.1.g00120.1.am.mk, Zpz_sc00044.1.g00100.1.am.mk,
Zpz_sc00047.1.g00330.1.am.mk, Zpz_sc00050.1.g00530.1.sm.mk, Zpz_sc00052.1.g00160.1.am.mk, Zpz_sc00055.1.g00190.1.am.mk, Zpz_sc00057.1.g00070.1.am.mk, Zpz_sc00057.1.g00200.1.am.mk, Zpz_sc00057.1.g00210.1.sm.mkhc, Zpz_sc00058.1.g00630.1.am.mkhc, Zpz_sc00060.1.g00230.1.am.mk, Zpz_sc00060.1.g00260.1.sm.mk, Zpz_sc00060.1.g00490.1.am.mk, Zpz_sc00060.1.g00700.1.am.mk, Zpz_sc00062.1.g00540.1.am.mk, Zpz_sc00067.1.g00120.1.am.mk, Zpz_sc00068.1.g00040.1.am.mk, Zpz_sc00068.1.g00070.1.sm.mkhc, Zpz_sc00068.1.g00180.1.am.mk, Zpz_sc00068.1.g00350.1.am.mkhc, Zpz_sc00071.1.g00180.1.am.mk, Zpz_sc00074.1.g00400.1.sm.mkhc, Zpz_sc00077.1.g00040.1.sm.mk, Zpz_sc00077.1.g00150.1.sm.mkhc, Zpz_sc00077.1.g00410.1.sm.mkhc, Zpz_sc00083.1.g00020.1.sm.mk, Zpz_sc00083.1.g00190.1.am.mk,
Zpz_sc00084.1.g00460.1.sm.mk, Zpz_sc00084.1.g00520.1.am.mk, Zpz_sc00086.1.g00730.1.am.mk, Zpz_sc00087.1.g00060.1.am.mk, Zpz_sc00088.1.g00180.1.sm.mkhc, Zpz_sc00088.1.g00690.1.am.mk, Zpz_sc00088.1.g00700.1.am.mk, Zpz_sc00088.1.g00830.1.sm.mk, Zpz_sc00090.1.g00080.1.am.mk, Zpz_sc00090.1.g00190.1.am.mk, Zpz_sc00090.1.g00200.1.am.mk, Zpz_sc00090.1.g00220.1.sm.mk, Zpz_sc00090.1.g00420.1.am.mk, Zpz_sc00095.1.g00070.1.am.mk, Zpz_sc00095.1.g00210.1.sm.mkhc, Zpz_sc00095.1.g00530.1.sm.mkhc, Zpz_sc00097.1.g00290.1.sm.mkhc, Zpz_sc00098.1.g00100.1.am.mk, Zpz_sc00103.1.g00400.1.am.mk, Zpz_sc00105.1.g00320.1.am.mk, Zpz_sc00105.1.g00330.1.am.mk, Zpz_sc00107.1.g00300.1.sm.mkhc, Zpz_sc00107.1.g00370.1.am.mk, Zpz_sc00108.1.g00350.1.am.mk, Zpz_sc00108.1.g00490.1.am.mk,
Zpz_sc00109.1.g00330.1.sm.mk, Zpz_sc00109.1.g00410.1.am.mk, Zpz_sc00109.1.g00420.1.am.mk, Zpz_sc00110.1.g00320.1.am.mk, Zpz_sc00111.1.g00230.1.am.mk, Zpz_sc00111.1.g00500.1.am.mk, Zpz_sc00111.1.g00510.1.am.mk, Zpz_sc00112.1.g00140.1.am.mk, Zpz_sc00113.1.g00260.1.am.mk, Zpz_sc00113.1.g00270.1.am.mk, Zpz_sc00114.1.g00090.1.am.mk, Zpz_sc00115.1.g00060.1.am.mkhc, Zpz_sc00117.1.g00310.1.am.mk, Zpz_sc00117.1.g00570.1.am.mk, Zpz_sc00119.1.g00120.1.am.mk, Zpz_sc00121.1.g00100.1.am.mk, Zpz_sc00121.1.g00320.1.am.mk, Zpz_sc00121.1.g00400.1.sm.mkhc, Zpz_sc00121.1.g00410.1.sm.mkhc, Zpz_sc00121.1.g00520.1.sm.mk, Zpz_sc00121.1.g00640.1.sm.mkhc, Zpz_sc00124.1.g00010.1.am.mk, Zpz_sc00124.1.g00020.1.sm.mkhc, Zpz_sc00132.1.g00180.1.am.mk, Zpz_sc00132.1.g00200.1.am.mk,
Zpz_sc00134.1.g00510.1.sm.mk, Zpz_sc00134.1.g00520.1.sm.mkhc, Zpz_sc00135.1.g00030.1.am.mk, Zpz_sc00137.1.g00080.1.am.mk, Zpz_sc00137.1.g00200.1.am.mk, Zpz_sc00137.1.g00370.1.am.mk, Zpz_sc00137.1.g00380.1.sm.mk, Zpz_sc00140.1.g00140.1.sm.mkhc, Zpz_sc00142.1.g00290.1.am.mk, Zpz_sc00145.1.g00530.1.sm.mkhc, Zpz_sc00148.1.g00100.1.sm.mkhc, Zpz_sc00148.1.g00180.1.sm.mk, Zpz_sc00149.1.g00470.1.am.mk, Zpz_sc00152.1.g00150.1.sm.mkhc, Zpz_sc00152.1.g00170.1.sm.mk, Zpz_sc00152.1.g00180.1.am.mk, Zpz_sc00154.1.g00230.1.sm.mkhc, Zpz_sc00155.1.g00470.1.am.mk, Zpz_sc00157.1.g00070.1.sm.mk, Zpz_sc00161.1.g00120.1.am.mk, Zpz_sc00161.1.g00130.1.am.mk, Zpz_sc00164.1.g00230.1.am.mk, Zpz_sc00164.1.g00390.1.am.mk, Zpz_sc00164.1.g00400.1.am.mk, Zpz_sc00165.1.g00520.1.am.mk,
Zpz_sc00165.1.g00530.1.sm.mk, Zpz_sc00166.1.g00220.1.sm.mkhc, Zpz_sc00167.1.g00060.1.am.mk, Zpz_sc00168.1.g00130.1.am.mkhc, Zpz_sc00168.1.g00330.1.sm.mk, Zpz_sc00168.1.g00360.1.sm.mk, Zpz_sc00169.1.g00140.1.am.mk, Zpz_sc00171.1.g00060.1.am.mk, Zpz_sc00171.1.g00080.1.am.mk, Zpz_sc00171.1.g00340.1.am.mkhc, Zpz_sc00172.1.g00290.1.sm.mk, Zpz_sc00172.1.g00470.1.am.mk, Zpz_sc00174.1.g00070.1.am.mk, Zpz_sc00174.1.g00170.1.am.mk, Zpz_sc00174.1.g00350.1.am.mk, Zpz_sc00175.1.g00180.1.sm.mk, Zpz_sc00175.1.g00240.1.am.mk, Zpz_sc00175.1.g00440.1.am.mk, Zpz_sc00175.1.g00460.1.am.mk, Zpz_sc00177.1.g00150.1.sm.mkhc, Zpz_sc00187.1.g00670.1.sm.mkhc, Zpz_sc00188.1.g00190.1.sm.mk, Zpz_sc00188.1.g00240.1.sm.mk, Zpz_sc00190.1.g00110.1.sm.mkhc, Zpz_sc00192.1.g00490.1.sm.mk,
Zpz_sc00194.1.g00400.1.sm.mk, Zpz_sc00195.1.g00140.1.sm.mkhc, Zpz_sc00196.1.g00490.1.sm.mk, Zpz_sc00197.1.g00420.1.sm.mk, Zpz_sc00200.1.g00120.1.am.mk, Zpz_sc00205.1.g00120.1.am.mkhc, Zpz_sc00206.1.g00090.1.sm.mk, Zpz_sc00206.1.g00130.1.am.mk, Zpz_sc00207.1.g00070.1.am.mk, Zpz_sc00208.1.g00440.1.am.mk, Zpz_sc00209.1.g00260.1.sm.mkhc, Zpz_sc00210.1.g00350.1.sm.mk, Zpz_sc00211.1.g00150.1.sm.mkhc, Zpz_sc00213.1.g00070.1.am.mkhc, Zpz_sc00216.1.g00080.1.am.mk, Zpz_sc00217.1.g00070.1.sm.mk, Zpz_sc00219.1.g00100.1.am.mk, Zpz_sc00220.1.g00090.1.am.mk, Zpz_sc00222.1.g00090.1.am.mk, Zpz_sc00222.1.g00100.1.sm.mkhc, Zpz_sc00227.1.g00270.1.am.mk, Zpz_sc00227.1.g00410.1.am.mk, Zpz_sc00229.1.g00160.1.am.mk, Zpz_sc00231.1.g00200.1.am.mk, Zpz_sc00232.1.g00560.1.am.mk,
Zpz_sc00233.1.g00030.1.sm.mk, Zpz_sc00235.1.g00040.1.sm.mk, Zpz_sc00236.1.g00370.1.am.mk, Zpz_sc00237.1.g00050.1.sm.mk, Zpz_sc00237.1.g00080.1.am.mk, Zpz_sc00239.1.g00220.1.sm.mkhc, Zpz_sc00239.1.g00280.1.am.mk, Zpz_sc00239.1.g00290.1.am.mk, Zpz_sc00240.1.g00300.1.am.mk, Zpz_sc00241.1.g00380.1.am.mk, Zpz_sc00242.1.g00210.1.sm.mk, Zpz_sc00243.1.g00210.1.sm.mk, Zpz_sc00243.1.g00470.1.am.mk, Zpz_sc00245.1.g00220.1.am.mk, Zpz_sc00252.1.g00080.1.sm.mkhc, Zpz_sc00254.1.g00110.1.sm.mk, Zpz_sc00254.1.g00130.1.sm.mk, Zpz_sc00257.1.g00360.1.am.mk, Zpz_sc00259.1.g00250.1.sm.mkhc, Zpz_sc00259.1.g00300.1.sm.mk, Zpz_sc00262.1.g00140.1.am.mk, Zpz_sc00263.1.g00020.1.am.mk, Zpz_sc00263.1.g00470.1.sm.mk, Zpz_sc00267.1.g00200.1.am.mk, Zpz_sc00269.1.g00290.1.sm.mk,
Zpz_sc00272.1.g00020.1.am.mk, Zpz_sc00273.1.g00070.1.am.mk, Zpz_sc00274.1.g00440.1.am.mk, Zpz_sc00274.1.g00460.1.am.mk, Zpz_sc00274.1.g00490.1.am.mk, Zpz_sc00275.1.g00230.1.am.mk, Zpz_sc00275.1.g00290.1.sm.mk, Zpz_sc00276.1.g00260.1.am.mkhc, Zpz_sc00283.1.g00110.1.sm.mkhc, Zpz_sc00285.1.g00280.1.sm.mk, Zpz_sc00286.1.g00240.1.sm.mkhc, Zpz_sc00286.1.g00500.1.sm.mkhc, Zpz_sc00286.1.g00510.1.sm.mkhc, Zpz_sc00288.1.g00200.1.am.mk, Zpz_sc00292.1.g00060.1.sm.mkhc, Zpz_sc00292.1.g00080.1.am.mkhc, Zpz_sc00300.1.g00030.1.sm.mkhc, Zpz_sc00300.1.g00260.1.am.mk, Zpz_sc00301.1.g00210.1.am.mk, Zpz_sc00309.1.g00500.1.sm.mk, Zpz_sc00311.1.g00090.1.am.mk, Zpz_sc00313.1.g00250.1.sm.mkhc, Zpz_sc00313.1.g00400.1.am.mk, Zpz_sc00313.1.g00410.1.sm.mk, Zpz_sc00314.1.g00320.1.sm.mkhc,
Zpz_sc00316.1.g00240.1.am.mkhc, Zpz_sc00316.1.g00260.1.am.mk, Zpz_sc00317.1.g00030.1.am.mk, Zpz_sc00318.1.g00200.1.am.mk, Zpz_sc00323.1.g00080.1.sm.mk, Zpz_sc00328.1.g00140.1.sm.mk, Zpz_sc00328.1.g00150.1.am.mk, Zpz_sc00331.1.g00030.1.am.mk, Zpz_sc00334.1.g00310.1.am.mk, Zpz_sc00337.1.g00120.1.sm.mkhc, Zpz_sc00341.1.g00220.1.sm.mk, Zpz_sc00345.1.g00210.1.am.mk, Zpz_sc00346.1.g00360.1.sm.mk, Zpz_sc00348.1.g00150.1.am.mk, Zpz_sc00349.1.g00010.1.am.mkhc, Zpz_sc00349.1.g00280.1.sm.mkhc, Zpz_sc00350.1.g00060.1.am.mk, Zpz_sc00351.1.g00060.1.am.mk, Zpz_sc00352.1.g00020.1.am.mk, Zpz_sc00352.1.g00210.1.am.mkhc, Zpz_sc00356.1.g00250.1.am.mk, Zpz_sc00358.1.g00060.1.sm.mkhc, Zpz_sc00358.1.g00250.1.sm.mkhc, Zpz_sc00362.1.g00070.1.sm.mk, Zpz_sc00363.1.g00230.1.sm.mk,
Zpz_sc00363.1.g00460.1.am.mk, Zpz_sc00365.1.g00160.1.sm.mkhc, Zpz_sc00365.1.g00180.1.sm.mkhc, Zpz_sc00366.1.g00020.1.sm.mkhc, Zpz_sc00367.1.g00150.1.am.mk, Zpz_sc00367.1.g00160.1.am.mk, Zpz_sc00368.1.g00250.1.sm.mk, Zpz_sc00368.1.g00260.1.sm.mkhc, Zpz_sc00372.1.g00340.1.am.mk, Zpz_sc00374.1.g00120.1.am.mk, Zpz_sc00380.1.g00160.1.es.mkhc, Zpz_sc00381.1.g00170.1.sm.mk, Zpz_sc00382.1.g00200.1.am.mk, Zpz_sc00382.1.g00210.1.sm.mk, Zpz_sc00382.1.g00340.1.sm.mk, Zpz_sc00382.1.g00430.1.am.mk, Zpz_sc00385.1.g00220.1.sm.mkhc, Zpz_sc00386.1.g00010.1.am.mk, Zpz_sc00387.1.g00190.1.am.mk, Zpz_sc00389.1.g00300.1.am.mk, Zpz_sc00389.1.g00310.1.am.mk, Zpz_sc00391.1.g00060.1.am.mk, Zpz_sc00393.1.g00240.1.sm.mk, Zpz_sc00393.1.g00310.1.am.mk, Zpz_sc00393.1.g00320.1.am.mk,
Zpz_sc00393.1.g00360.1.am.mk, Zpz_sc00395.1.g00330.1.am.mk, Zpz_sc00398.1.g00310.1.sm.mk, Zpz_sc00401.1.g00150.1.sm.mkhc, Zpz_sc00406.1.g00200.1.am.mk, Zpz_sc00407.1.g00060.1.am.mk, Zpz_sc00408.1.g00090.1.am.mk, Zpz_sc00410.1.g00110.1.am.mk, Zpz_sc00413.1.g00110.1.am.mk, Zpz_sc00414.1.g00310.1.sm.mkhc, Zpz_sc00418.1.g00290.1.sm.mkhc, Zpz_sc00418.1.g00410.1.sm.mkhc, Zpz_sc00427.1.g00140.1.am.mk, Zpz_sc00429.1.g00130.1.am.mk, Zpz_sc00430.1.g00020.1.am.mk, Zpz_sc00435.1.g00370.1.sm.mkhc, Zpz_sc00436.1.g00050.1.sm.mk, Zpz_sc00439.1.g00120.1.sm.mkhc, Zpz_sc00441.1.g00020.1.am.mk, Zpz_sc00441.1.g00040.1.am.mk, Zpz_sc00443.1.g00010.1.sm.mk, Zpz_sc00449.1.g00110.1.sm.mk, Zpz_sc00453.1.g00280.1.sm.mk, Zpz_sc00455.1.g00150.1.am.mk, Zpz_sc00460.1.g00140.1.sm.mkhc,
Zpz_sc00461.1.g00250.1.am.mkhc, Zpz_sc00462.1.g00140.1.sm.mk, Zpz_sc00462.1.g00190.1.am.mk, Zpz_sc00462.1.g00200.1.am.mk, Zpz_sc00464.1.g00190.1.am.mk, Zpz_sc00466.1.g00070.1.am.mk, Zpz_sc00468.1.g00020.1.am.mk, Zpz_sc00468.1.g00230.1.am.mk, Zpz_sc00469.1.g00090.1.am.mk, Zpz_sc00472.1.g00110.1.am.mk, Zpz_sc00475.1.g00350.1.sm.mk, Zpz_sc00476.1.g00370.1.am.mk, Zpz_sc00477.1.g00040.1.sm.mk, Zpz_sc00481.1.g00010.1.am.mk, Zpz_sc00483.1.g00140.1.sm.mk, Zpz_sc00487.1.g00030.1.am.mk, Zpz_sc00488.1.g00040.1.sm.mk, Zpz_sc00491.1.g00270.1.sm.mkhc, Zpz_sc00493.1.g00040.1.am.mk, Zpz_sc00495.1.g00100.1.am.mk, Zpz_sc00495.1.g00110.1.am.mk, Zpz_sc00495.1.g00120.1.es.mkhc, Zpz_sc00506.1.g00040.1.sm.mkhc, Zpz_sc00508.1.g00050.1.am.mk, Zpz_sc00509.1.g00120.1.am.mk,
Zpz_sc00509.1.g00300.1.sm.mkhc, Zpz_sc00510.1.g00090.1.am.mkhc, Zpz_sc00510.1.g00190.1.sm.mk, Zpz_sc00511.1.g00080.1.sm.mkhc, Zpz_sc00511.1.g00190.1.am.mk, Zpz_sc00511.1.g00210.1.am.mk, Zpz_sc00516.1.g00120.1.am.mkhc, Zpz_sc00520.1.g00020.1.am.mk, Zpz_sc00520.1.g00050.1.sm.mk, Zpz_sc00520.1.g00090.1.am.mk, Zpz_sc00522.1.g00210.1.sm.mkhc, Zpz_sc00523.1.g00010.1.sm.mk, Zpz_sc00527.1.g00180.1.sm.mkhc, Zpz_sc00527.1.g00320.1.sm.mk, Zpz_sc00530.1.g00150.1.sm.mkhc, Zpz_sc00532.1.g00150.1.sm.mkhc, Zpz_sc00532.1.g00260.1.sm.mk, Zpz_sc00533.1.g00040.1.am.mk, Zpz_sc00535.1.g00350.1.sm.mk, Zpz_sc00538.1.g00040.1.am.mk, Zpz_sc00543.1.g00210.1.am.mk, Zpz_sc00543.1.g00260.1.am.mk, Zpz_sc00544.1.g00070.1.am.mk, Zpz_sc00550.1.g00080.1.am.mk, Zpz_sc00552.1.g00100.1.sm.mk,
Zpz_sc00554.1.g00170.1.sm.mkhc, Zpz_sc00561.1.g00110.1.sm.mk, Zpz_sc00562.1.g00060.1.sm.mkhc, Zpz_sc00562.1.g00250.1.am.mk, Zpz_sc00564.1.g00380.1.am.mk, Zpz_sc00565.1.g00110.1.am.mk, Zpz_sc00565.1.g00440.1.am.mk, Zpz_sc00567.1.g00120.1.sm.mk, Zpz_sc00568.1.g00110.1.sm.mkhc, Zpz_sc00569.1.g00350.1.am.mk, Zpz_sc00572.1.g00060.1.am.mk, Zpz_sc00580.1.g00030.1.sm.mkhc, Zpz_sc00580.1.g00050.1.am.mk, Zpz_sc00581.1.g00110.1.am.mk, Zpz_sc00584.1.g00130.1.sm.mkhc, Zpz_sc00585.1.g00150.1.am.mk, Zpz_sc00586.1.g00250.1.sm.mk, Zpz_sc00587.1.g00010.1.sm.mk, Zpz_sc00587.1.g00150.1.am.mkhc, Zpz_sc00588.1.g00070.1.am.mkhc, Zpz_sc00589.1.g00060.1.sm.mk, Zpz_sc00592.1.g00060.1.sm.mk, Zpz_sc00595.1.g00200.1.sm.mkhc, Zpz_sc00595.1.g00270.1.sm.mkhc, Zpz_sc00599.1.g00080.1.am.mk,
Zpz_sc00607.1.g00130.1.am.mk, Zpz_sc00607.1.g00260.1.am.mk, Zpz_sc00607.1.g00270.1.am.mkhc, Zpz_sc00613.1.g00030.1.am.mkhc, Zpz_sc00614.1.g00010.1.am.mk, Zpz_sc00614.1.g00170.1.sm.mkhc, Zpz_sc00626.1.g00080.1.sm.mk, Zpz_sc00632.1.g00280.1.sm.mk, Zpz_sc00633.1.g00060.1.sm.mk, Zpz_sc00633.1.g00230.1.sm.mk, Zpz_sc00634.1.g00040.1.sm.mk, Zpz_sc00635.1.g00150.1.am.mk, Zpz_sc00635.1.g00260.1.am.mk, Zpz_sc00635.1.g00300.1.am.mk, Zpz_sc00636.1.g00010.1.sm.mkhc, Zpz_sc00638.1.g00210.1.am.mkhc, Zpz_sc00641.1.g00010.1.sm.mkhc, Zpz_sc00643.1.g00130.1.am.mk, Zpz_sc00648.1.g00090.1.am.mk, Zpz_sc00651.1.g00080.1.am.mk, Zpz_sc00653.1.g00070.1.sm.mkhc, Zpz_sc00659.1.g00150.1.sm.mkhc, Zpz_sc00661.1.g00190.1.sm.mkhc, Zpz_sc00661.1.g00390.1.sm.mkhc, Zpz_sc00663.1.g00050.1.sm.mk,
Zpz_sc00668.1.g00010.1.sm.mkhc, Zpz_sc00668.1.g00090.1.sm.mkhc, Zpz_sc00676.1.g00020.1.sm.mkhc, Zpz_sc00682.1.g00010.1.am.mk, Zpz_sc00682.1.g00020.1.am.mk, Zpz_sc00689.1.g00040.1.sm.mkhc, Zpz_sc00689.1.g00050.1.sm.mk, Zpz_sc00695.1.g00190.1.am.mk, Zpz_sc00697.1.g00180.1.sm.mk, Zpz_sc00699.1.g00030.1.am.mkhc, Zpz_sc00706.1.g00180.1.am.mk, Zpz_sc00710.1.g00030.1.am.mk, Zpz_sc00710.1.g00040.1.am.mkhc, Zpz_sc00712.1.g00050.1.am.mk, Zpz_sc00712.1.g00060.1.am.mk, Zpz_sc00718.1.g00020.1.am.mkhc, Zpz_sc00719.1.g00150.1.am.mk, Zpz_sc00719.1.g00200.1.sm.mkhc, Zpz_sc00721.1.g00170.1.am.mk, Zpz_sc00721.1.g00180.1.am.mk, Zpz_sc00723.1.g00100.1.sm.mkhc, Zpz_sc00724.1.g00020.1.sm.mk, Zpz_sc00724.1.g00030.1.am.mk, Zpz_sc00733.1.g00020.1.am.mk, Zpz_sc00733.1.g00200.1.am.mk,
Zpz_sc00738.1.g00090.1.sm.mkhc, Zpz_sc00738.1.g00160.1.am.mk, Zpz_sc00739.1.g00110.1.am.mk, Zpz_sc00740.1.g00010.1.am.mk, Zpz_sc00741.1.g00070.1.am.mk, Zpz_sc00745.1.g00120.1.am.mk, Zpz_sc00745.1.g00130.1.am.mk, Zpz_sc00747.1.g00100.1.sm.mk, Zpz_sc00753.1.g00070.1.am.mk, Zpz_sc00757.1.g00010.1.sm.mk, Zpz_sc00758.1.g00030.1.am.mk, Zpz_sc00759.1.g00030.1.sm.mk, Zpz_sc00759.1.g00100.1.sm.mk, Zpz_sc00760.1.g00050.1.am.mk, Zpz_sc00764.1.g00130.1.am.mk, Zpz_sc00764.1.g00140.1.am.mk, Zpz_sc00764.1.g00270.1.sm.mk, Zpz_sc00764.1.g00320.1.am.mk, Zpz_sc00765.1.g00100.1.am.mk, Zpz_sc00765.1.g00140.1.sm.mk, Zpz_sc00765.1.g00150.1.sm.mk, Zpz_sc00769.1.g00130.1.am.mkhc, Zpz_sc00777.1.g00160.1.am.mk, Zpz_sc00777.1.g00170.1.am.mk, Zpz_sc00779.1.g00100.1.sm.mkhc,
Zpz_sc00782.1.g00220.1.am.mk, Zpz_sc00790.1.g00100.1.am.mk, Zpz_sc00793.1.g00030.1.am.mk, Zpz_sc00794.1.g00170.1.sm.mkhc, Zpz_sc00802.1.g00020.1.am.mk, Zpz_sc00802.1.g00030.1.am.mk, Zpz_sc00804.1.g00120.1.sm.mk, Zpz_sc00804.1.g00280.1.am.mk, Zpz_sc00807.1.g00030.1.am.mk, Zpz_sc00807.1.g00160.1.sm.mkhc, Zpz_sc00807.1.g00170.1.am.mk, Zpz_sc00817.1.g00130.1.sm.mkhc, Zpz_sc00822.1.g00090.1.am.mk, Zpz_sc00826.1.g00110.1.am.mk, Zpz_sc00827.1.g00020.1.am.mk, Zpz_sc00833.1.g00060.1.am.mk, Zpz_sc00837.1.g00060.1.am.mk, Zpz_sc00839.1.g00170.1.am.mk, Zpz_sc00847.1.g00030.1.am.mk, Zpz_sc00847.1.g00040.1.am.mkhc, Zpz_sc00850.1.g00070.1.am.mk, Zpz_sc00853.1.g00130.1.am.mk, Zpz_sc00853.1.g00210.1.es.mkhc, Zpz_sc00855.1.g00040.1.am.mk, Zpz_sc00857.1.g00050.1.sm.mkhc,
Zpz_sc00861.1.g00070.1.sm.mkhc, Zpz_sc00877.1.g00020.1.sm.mkhc, Zpz_sc00878.1.g00140.1.es.mkhc, Zpz_sc00879.1.g00110.1.am.mk, Zpz_sc00888.1.g00030.1.am.mk, Zpz_sc00888.1.g00040.1.am.mk, Zpz_sc00888.1.g00150.1.sm.mkhc, Zpz_sc00889.1.g00030.1.sm.mk, Zpz_sc00889.1.g00280.1.sm.mk, Zpz_sc00890.1.g00130.1.sm.mk, Zpz_sc00891.1.g00080.1.am.mkhc, Zpz_sc00891.1.g00090.1.am.mk, Zpz_sc00908.1.g00060.1.am.mkhc, Zpz_sc00908.1.g00070.1.am.mk, Zpz_sc00912.1.g00030.1.am.mk, Zpz_sc00912.1.g00130.1.sm.mk, Zpz_sc00917.1.g00100.1.am.mk, Zpz_sc00923.1.g00210.1.sm.mkhc, Zpz_sc00927.1.g00120.1.am.mk, Zpz_sc00930.1.g00100.1.sm.mkhc, Zpz_sc00932.1.g00120.1.am.mkhc, Zpz_sc00932.1.g00130.1.am.mk, Zpz_sc00940.1.g00120.1.sm.mkhc, Zpz_sc00944.1.g00140.1.am.mkhc, Zpz_sc00945.1.g00130.1.am.mk,
Zpz_sc00946.1.g00020.1.am.mk, Zpz_sc00946.1.g00120.1.am.mk, Zpz_sc00950.1.g00160.1.am.mk, Zpz_sc00955.1.g00120.1.am.mk, Zpz_sc00957.1.g00270.1.sm.mkhc, Zpz_sc00958.1.g00070.1.sm.mk, Zpz_sc00966.1.g00060.1.sm.mkhc, Zpz_sc00971.1.g00020.1.am.mk, Zpz_sc00971.1.g00070.1.am.mk, Zpz_sc00981.1.g00160.1.am.mk, Zpz_sc00983.1.g00130.1.am.mk, Zpz_sc00986.1.g00150.1.sm.mk, Zpz_sc00987.1.g00040.1.am.mk, Zpz_sc00990.1.g00230.1.am.mk, Zpz_sc00991.1.g00010.1.am.mk, Zpz_sc00992.1.g00110.1.am.mk, Zpz_sc00994.1.g00120.1.sm.mk, Zpz_sc01004.1.g00050.1.am.mk, Zpz_sc01010.1.g00110.1.am.mk, Zpz_sc01014.1.g00030.1.am.mk, Zpz_sc01014.1.g00060.1.am.mk, Zpz_sc01017.1.g00050.1.sm.mk, Zpz_sc01019.1.g00100.1.sm.mk, Zpz_sc01020.1.g00060.1.sm.mkhc, Zpz_sc01023.1.g00130.1.am.mk

Regulon: Zpz_sc02513.1.g00050.1.sm.mk targets
